Pathway: Inositol phosphate metabolism - Salinicola sp. JS01
KEGG pathway sajs00562
Organism: Salinicola sp. JS01 (Prokaryotes > Bacteria > other Gammaproteobacteria > Salinicola)
Derived from the reference map by orthology, which does not show that the pathway is active here.
Class: Metabolism > Carbohydrate metabolism

Reactions
1D-myo-Inositol 3-phosphate => myo-Inositol. 1D-myo-Inositol 3-phosphate + H2O <=> myo-Inositol + Orthophosphate (R01187, EC 3.1.3.25). Catalysed by myo-inositol-1(or 4)-monophosphatase: QO259_08185, QO259_12425.
Inositol 1-phosphate => myo-Inositol. Inositol 1-phosphate + H2O <=> myo-Inositol + Orthophosphate (R01185, EC 3.1.3.25). Catalysed by myo-inositol-1(or 4)-monophosphatase: QO259_08185, QO259_12425.
myo-Inositol <=> 2,4,6/3,5-Pentahydroxycyclohexanone. myo-Inositol + NAD+ <=> 2,4,6/3,5-Pentahydroxycyclohexanone + NADH + H+ (R01183, EC 1.1.1.18). Catalysed by myo-inositol 2-dehydrogenase / D-chiro-inositol 1-dehydrogenase: iolG (QO259_12885).
2,4,6/3,5-Pentahydroxycyclohexanone <=> 3D-3,5/4-Trihydroxycyclohexane-1,2-dione. 2,4,6/3,5-Pentahydroxycyclohexanone <=> 3D-3,5/4-Trihydroxycyclohexane-1,2-dione + H2O (R02782, EC 4.2.1.44). Catalysed by inosose dehydratase: iolE (QO259_12925).
3D-3,5/4-Trihydroxycyclohexane-1,2-dione => 5-Deoxy-D-glucuronate. 3D-3,5/4-Trihydroxycyclohexane-1,2-dione + H2O <=> 5-Deoxy-D-glucuronate (R08603, EC 3.7.1.22). Catalysed by 3D-(3,5/4)-trihydroxycyclohexane-1,2-dione acylhydrolase (decyclizing): iolD (QO259_12920).
5-Deoxy-D-glucuronate <=> 2-Deoxy-5-keto-D-gluconic acid (R08503, EC 5.3.1.30). Catalysed by 5-deoxy-glucuronate isomerase: iolB (QO259_12880).
2-Deoxy-5-keto-D-gluconic acid => 2-Deoxy-5-keto-D-gluconic acid 6-phosphate. 2-Deoxy-5-keto-D-gluconic acid + ATP <=> 2-Deoxy-5-keto-D-gluconic acid 6-phosphate + ADP (R05661, EC 2.7.1.92). Catalysed by 5-dehydro-2-deoxygluconokinase: iolC (QO259_12915).
3-Oxopropanoate => Acetyl-CoA. 3-Oxopropanoate + CoA + NAD+ <=> Acetyl-CoA + CO2 + NADH + H+ (R00705, EC 1.2.1.18, 1.2.1.27). Catalysed by malonate-semialdehyde dehydrogenase (acetylating) / methylmalonate-semialdehyde dehydrogenase: QO259_13645, QO259_19240.
3-Oxopropanoate => Acetyl-CoA. 3-Oxopropanoate + CoA + NADP+ <=> Acetyl-CoA + CO2 + NADPH + H+ (R00706, EC 1.2.1.18). Catalysed by malonate-semialdehyde dehydrogenase (acetylating) / methylmalonate-semialdehyde dehydrogenase: QO259_13645, QO259_19240.
Glycerone phosphate => D-Glyceraldehyde 3-phosphate. D-Glyceraldehyde 3-phosphate <=> Glycerone phosphate (R01015, EC 5.3.1.1). Catalysed by triosephosphate isomerase (TIM): QO259_02035, tpiA (QO259_20080).
myo-Inositol 4-phosphate => myo-Inositol. myo-Inositol 4-phosphate + H2O <=> myo-Inositol + Orthophosphate (R01186, EC 3.1.3.25). Catalysed by myo-inositol-1(or 4)-monophosphatase: QO259_08185, QO259_12425.
Phytic acid => D-myo-Inositol 1,2,4,5,6-pentakisphosphate. Phytic acid + H2O <=> D-myo-Inositol 1,2,4,5,6-pentakisphosphate + Orthophosphate (R03371, EC 3.1.3.8). Catalysed by 3-phytase: QO259_03865.
1D-chiro-Inositol <=> 1-Keto-D-chiro-inositol. 1D-chiro-Inositol + NAD+ <=> 1-Keto-D-chiro-inositol + NADH + H+ (R09951, EC 1.1.1.369). Catalysed by myo-inositol 2-dehydrogenase / D-chiro-inositol 1-dehydrogenase: iolG.
